A KEGG organism pathway
Organism: Desulfolithobacter dissulfuricans (Prokaryotes > Bacteria > Thermodesulfobacteriota > Desulfolithobacter)
Projected from a reference pathway through KEGG orthologs, so not all of it need apply to this organism.

[Reaction sequence 1]
(1) D-Glucose 1-phosphate => dTDP-glucose. dTTP + D-Glucose 1-phosphate <=> Diphosphate + dTDP-glucose (R02328, EC 2.7.7.24). Catalysed by glucose-1-phosphate thymidylyltransferase: rfbA (GF1_00970).
(2) dTDP-glucose => dTDP-4-oxo-6-deoxy-D-glucose. dTDP-glucose <=> dTDP-4-oxo-6-deoxy-D-glucose + H2O (R06513, EC 4.2.1.46). Catalysed by dTDP-glucose 4,6-dehydratase: rmlB (GF1_12170).
(3) dTDP-4-oxo-6-deoxy-D-glucose <=> dTDP-4-dehydro-beta-L-rhamnose (R06514, EC 5.1.3.13). Catalysed by dTDP-4-dehydrorhamnose 3,5-epimerase: rfbC-2 (GF1_12180).
(4) dTDP-4-dehydro-beta-L-rhamnose => dTDP-L-rhamnose. dTDP-L-rhamnose + NADP+ <=> dTDP-4-dehydro-beta-L-rhamnose + NADPH + H+ (R02777, EC 1.1.1.133). Catalysed by dTDP-4-dehydrorhamnose reductase: rmlD (GF1_00960).

[Further reactions]
* D-Glucose 1-phosphate <=> D-Glucose 6-phosphate (R08639, EC 5.4.2.2). Catalysed by phosphomannomutase / phosphoglucomutase: xanA (GF1_00980).
* D-Glucose 6-phosphate <=> 1D-myo-Inositol 3-phosphate (R07324, EC 5.5.1.4). Catalysed by myo-inositol-1-phosphate synthase: GF1_14290.
* 1D-myo-Inositol 3-phosphate => myo-Inositol. 1D-myo-Inositol 3-phosphate + H2O <=> myo-Inositol + Orthophosphate (R01187, EC 3.1.3.25). Catalysed by myo-inositol-1(or 4)-monophosphatase: suhB (GF1_11340).
* D-Glucose => D-Glucose 6-phosphate. ATP + D-Glucose <=> ADP + D-Glucose 6-phosphate (R00299, EC 2.7.1.2). Catalysed by glucokinase: GF1_29010.

Name of this pathway: Streptomycin biosynthesis - Desulfolithobacter dissulfuricans
KEGG pathway ddu00521
Class: Metabolism > Biosynthesis of other secondary metabolites

[Modules complete in this genome]
* dTDP-L-Rha biosynthesis, Glc-1P => dTDP-L-Rha (M00793)
